Glycerophospholipid metabolism in Molossus molossus

Class: Membrane lipid metabolism. Proteins placed by automatic annotation (unreviewed entries).

Member: glycerone-phosphate O-acyltransferase (EC 2.3.1.42). Genes: HJG59_005779 (A0A7J8BM03)
  dihydroxyacetone phosphate + an acyl-CoA = a 1-acylglycerone 3-phosphate + CoA [RHEA:17657]
  dihydroxyacetone phosphate + hexadecanoyl-CoA = 1-hexadecanoylglycerone 3-phosphate + CoA [RHEA:40715]
Member: glycerone-phosphate O-acyltransferase (EC 2.3.1.42). Genes: HJG59_005779 (A0A7J8BLK8)
  dihydroxyacetone phosphate + hexadecanoyl-CoA = 1-hexadecanoylglycerone 3-phosphate + CoA [RHEA:40715]
  dihydroxyacetone phosphate + an acyl-CoA = a 1-acylglycerone 3-phosphate + CoA [RHEA:17657]
